Organism: Ailuropoda melanoleuca. Proteins placed by automatic annotation (unreviewed entries).

Sub-pathway: protein N(6)-(lipoyl)lysine from octanoyl-[acyl-carrier-protein]
Step 1 of 2: lipoyl(octanoyl) transferase (EC 2.3.1.181). Genes: LIPT2 (D2H1E3)
  octanoyl-[ACP] + L-lysyl-[protein] = N(6)-octanoyl-L-lysyl-[protein] + holo-[ACP] + H(+) [RHEA:17665]
Step 2 of 2: lipoyl synthase (EC 2.8.1.8). Genes: LIAS (G1L8X8)
  [[Fe-S] cluster scaffold protein carrying a second [4Fe-4S](2+) cluster] + N(6)-octanoyl-L-lysyl-[protein] + 2 oxidized [2Fe-2S]-[ferredoxin] + 2 S-adenosyl-L-methionine + 4 H(+) = [[Fe-S] cluster scaffold protein] + N(6)-[(R)-dihydrolipoyl]-L-lysyl-[protein] + 4 Fe(3+) + 2 hydrogen sulfide + 2 5'-deoxyadenosine + 2 L-methionine + 2 reduced [2Fe-2S]-[ferredoxin] [RHEA:16585]

Pathway: protein lipoylation via endogenous pathway (protein modification) in Ailuropoda melanoleuca.
